# RNA biosynthesis > DNA-dependent RNA polymerase (Pol) complexes > Pol II catalytic components

Organism: Fragaria vesca
Source: MapMan bin assignment (PLAZA 5.0)

RNA biosynthesis > DNA-dependent RNA polymerase (Pol) complexes > Pol II catalytic components > subunit 1 (1):
- FvH4_1g11070

RNA biosynthesis > DNA-dependent RNA polymerase (Pol) complexes > Pol II catalytic components > subunit 2 (1):
- FvH4_3g09270

Identifier: 15.1.2
Parent bin: RNA biosynthesis > DNA-dependent RNA polymerase (Pol) complexes
Child terms with annotated genes: RNA biosynthesis > DNA-dependent RNA polymerase (Pol) complexes > Pol II catalytic components > subunit 1 (1); RNA biosynthesis > DNA-dependent RNA polymerase (Pol) complexes > Pol II catalytic components > subunit 2 (1)
